Organism: Bifidobacterium catulorum. Proteins placed by automatic annotation (unreviewed entries).

Sub-pathway: UDP from UMP (UMPK route)
Step 1 of 1: UMP kinase (EC 2.7.4.22). Genes: pyrH (DF200_07865, A0A2U2MRD5)
  UMP + ATP = UDP + ADP [RHEA:24400]

Sub-pathway: CTP from UDP
Step 2 of 2: CTP synthase (glutamine hydrolyzing) (EC 6.3.4.2). Genes: pyrG (DF200_00675, A0A2U2MV83)
  UTP + L-glutamine + ATP + H2O = CTP + L-glutamate + ADP + phosphate + 2 H(+) [RHEA:26426]
  L-glutamine + H2O = L-glutamate + NH4(+) [RHEA:15889]
  UTP + NH4(+) + ATP = CTP + ADP + phosphate + 2 H(+) [RHEA:16597]

Pathway: CTP biosynthesis via de novo pathway (pyrimidine metabolism) in Bifidobacterium catulorum.
